Organism: Indicator maculatus. Proteins placed by automatic annotation (unreviewed entries).

Member: phosphatidate phosphatase (EC 3.1.3.4); diacylglycerol diphosphate phosphatase (EC 3.6.1.75); 2-lysophosphatidate phosphatase (EC 3.1.3.106). Genes: Plpp1 (INDMAC_R02436, A0A7L1GPD2)
  a 1,2-diacyl-sn-glycero-3-phosphate + H2O = a 1,2-diacyl-sn-glycerol + phosphate [RHEA:27429]
  1,2-di-(9Z-octadecenoyl)-sn-glycero-3-phosphate + H2O = 1,2-di-(9Z-octadecenoyl)-sn-glycerol + phosphate [RHEA:43244]
  an N-acylsphing-4-enine 1-phosphate + H2O = an N-acylsphing-4-enine + phosphate [RHEA:33743]
  (9Z)-octadecenoyl-sn-glycero-3-phosphate + H2O = (9Z-octadecenoyl)-glycerol + phosphate [RHEA:50884]
  a monoacyl-sn-glycero-3-phosphate + H2O = a monoacylglycerol + phosphate [RHEA:46736]
  sphing-4-enine 1-phosphate + H2O = sphing-4-enine + phosphate [RHEA:27518]
  N-(9Z-octadecenoyl)-ethanolamine phosphate + H2O = N-(9Z-octadecenoyl) ethanolamine + phosphate [RHEA:62160]
  N-(octanoyl)-sphing-4-enine-1-phosphate + H2O = N-octanoylsphing-4-enine + phosphate [RHEA:62040]
  1,2-dihexadecanoyl-sn-glycero-3-phosphate + H2O = 1,2-dihexadecanoyl-sn-glycerol + phosphate [RHEA:43236]
  a 1,2-diacyl-sn-glycerol 3-diphosphate + H2O = a 1,2-diacyl-sn-glycero-3-phosphate + phosphate + H(+) [RHEA:27449]
  1-(9Z-octadecenoyl)-sn-glycero-3-phosphate + H2O = 1-(9Z-octadecenoyl)-sn-glycerol + phosphate [RHEA:39835]
  a 1-acyl-sn-glycero-3-phosphate + H2O = a 1-acyl-sn-glycerol + phosphate [RHEA:33155]
  1-hexadecanoyl-2-(9Z-octadecenoyl)-sn-glycero-3-phosphate + H2O = 1-hexadecanoyl-2-(9Z-octadecenoyl)-sn-glycerol + phosphate [RHEA:41255]
Other members. Genes: Plpp4 (INDMAC_R09340, A0A7L1GAV1), Plpp5 (INDMAC_R13390, A0A7L1GF03)

Pathway: phospholipid metabolism (lipid metabolism) in Indicator maculatus.
